Guanine degradation in Salmo trutta

Class: Purine metabolism. Proteins placed by automatic annotation (unreviewed entries).

Sub-pathway: xanthine from guanine
Step 1 of 1: guanine deaminase (EC 3.5.4.3). Genes: LOC115199855 (A0A673W2I7), GDA (A0A673YMR8)
  guanine + H2O + H(+) = xanthine + NH4(+) [RHEA:14665]

Not placed at a step:
Other members. Genes: LOC115199855 (A0A673WBV1)
